EMBL GEMs Salinimicrobium catena CGMCC 1 6101: Glycerophospholipid metabolism
Organism: Salinimicrobium catena CGMCC 1 6101
98 reactions and 8 genes.
The model file names no subsystems; reactions are grouped by the subsystem or pathway that their identifiers have in BiGG, VMH, KEGG or MetaCyc, so a group may be only a fragment of its pathway.

- 2-Acyl-sn-glycero-3-phosphoglycerol (n-C16:1) + ATP + Hexadecenoate (n-C16:1) => AMP + Phosphatidylglycerol (dihexadec-9-enoyl, n-C16:1) + Diphosphate in the cytosol. 2-acyl-glycerophospho-glycerol acyltransferase (n-C16:1), no gene assigned.
- Sn-Glycero-3-phosphoethanolamine + H2O => Ethanolamine + Glycerol 3-phosphate + H+ in the cytosol. Glycerophosphodiester phosphodiesterase (Glycerophosphoethanolamine) (EC 3.1.4.46), encoded by WP_093114084.1.
- Dodecanoyl-ACP (n-C12:0ACP) + Glycerol 3-phosphate => 1-dodecanoyl-sn-glycerol 3-phosphate + Acyl carrier protein in the cytosol. Glycerol-3-phosphate acyltransferase (C12:0) (EC 2.3.1.15), no gene assigned.
- 1-dodecanoyl-sn-glycerol 3-phosphate + Dodecanoyl-ACP (n-C12:0ACP) => Acyl carrier protein + 1,2-didodecanoyl-sn-glycerol 3-phosphate in the cytosol. 1-tetradecanoyl-sn-glycerol 3-phosphate O-acyltransferase (n-C12:0) (EC 2.3.1.51), encoded by WP_093111183.1 or WP_093112243.1.
- CTP + H+ + 1,2-didodecanoyl-sn-glycerol 3-phosphate => CDP-1,2-didodecanoylglycerol + Diphosphate in the cytosol. CDP-diacylglycerol synthetase (n-C12:0) (EC 2.7.7.41), encoded by WP_093112990.1.
- CDP-1,2-didodecanoylglycerol + Glycerol 3-phosphate => CMP + H+ + Phosphatidylglycerophosphate (didodecanoyl, n-C12:0) in the cytosol. Phosphatidylglycerol synthase (n-C12:0) (EC 2.7.8.5), no gene assigned.
- H2O + Phosphatidylglycerophosphate (didodecanoyl, n-C12:0) => Phosphatidylglycerol (didodecanoyl, n-C12:0) + Phosphate in the cytosol. Phosphatidylglycerol phosphate phosphatase (n-C14:0) (EC 3.1.3.27), no gene assigned.
- CDP-1,2-didodecanoylglycerol + L-Serine => CMP + H+ + Phosphatidylserine (didodecanoyl, n-C12:0) in the cytosol. Phosphatidylserine syntase (n-C12:0) (EC 2.7.8.8), encoded by WP_093114514.1.
- H+ + Phosphatidylserine (didodecanoyl, n-C12:0) => CO2 + Phosphatidylethanolamine (didodecanoyl, n-C12:0) in the cytosol. Phosphatidylserine decarboxylase (n-C12:0) (EC 4.1.1.65), encoded by WP_093113537.1.
- Glycerol 3-phosphate + Myristoyl-ACP (n-C14:0ACP) => 1-tetradecanoyl-sn-glycerol 3-phosphate + Acyl carrier protein in the cytosol. Glycerol-3-phosphate acyltransferase (C14:0) (EC 2.3.1.15), no gene assigned.
- 1-tetradecanoyl-sn-glycerol 3-phosphate + Myristoyl-ACP (n-C14:0ACP) => Acyl carrier protein + 1,2-ditetradecanoyl-sn-glycerol 3-phosphate in the cytosol. 1-tetradecanoyl-sn-glycerol 3-phosphate O-acyltransferase (n-C14:0) (EC 2.3.1.51), encoded by WP_093111183.1 or WP_093112243.1.
- CTP + H+ + 1,2-ditetradecanoyl-sn-glycerol 3-phosphate => CDP-1,2-ditetradecanoylglycerol + Diphosphate in the cytosol. CDP-diacylglycerol synthetase (n-C14:0) (EC 2.7.7.41), encoded by WP_093112990.1.
- CDP-1,2-ditetradecanoylglycerol + Glycerol 3-phosphate => CMP + H+ + Phosphatidylglycerophosphate (ditetradecanoyl, n-C14:0) in the cytosol. Phosphatidylglycerol synthase (n-C14:0), no gene assigned.
- H2O + Phosphatidylglycerophosphate (ditetradecanoyl, n-C14:0) => Phosphatidylglycerol (ditetradecanoyl, n-C14:0) + Phosphate in the cytosol. Phosphatidylglycerol phosphate phosphatase (n-C14:0), no gene assigned.
- CDP-1,2-ditetradecanoylglycerol + L-Serine => CMP + H+ + Phosphatidylserine (ditetradecanoyl, n-C14:0) in the cytosol. Phosphatidylserine syntase (n-C14:0), encoded by WP_093114514.1.
- H+ + Phosphatidylserine (ditetradecanoyl, n-C14:0) => CO2 + Phosphatidylethanolamine (ditetradecanoyl, n-C14:0) in the cytosol. Phosphatidylserine decarboxylase (n-C14:0), encoded by WP_093113537.1.
- Glycerol 3-phosphate + Cis-tetradec-7-enoyl-[acyl-carrier protein] (n-C14:1) => 1-tetradec-7-enoyl-sn-glycerol 3-phosphate + Acyl carrier protein in the cytosol. Glycerol-3-phosphate acyltransferase (C14:1) (EC 2.3.1.15), no gene assigned.
- 1-tetradec-7-enoyl-sn-glycerol 3-phosphate + Cis-tetradec-7-enoyl-[acyl-carrier protein] (n-C14:1) => Acyl carrier protein + 1,2-ditetradec-7-enoyl-sn-glycerol 3-phosphate in the cytosol. 1-tetradec-7-enoyl-sn-glycerol 3-phosphate O-acyltransferase (n-C14:1) (EC 2.3.1.51), encoded by WP_093111183.1.
- CTP + H+ + 1,2-ditetradec-7-enoyl-sn-glycerol 3-phosphate => CDP-1,2-ditetradec-7-enoylglycerol + Diphosphate in the cytosol. CDP-diacylglycerol synthetase (n-C14:1) (EC 2.7.7.41), no gene assigned.
- CDP-1,2-ditetradec-7-enoylglycerol + Glycerol 3-phosphate => CMP + H+ + Phosphatidylglycerophosphate (ditetradec-7-enoyl, n-C14:1) in the cytosol. Phosphatidylglycerol synthase (n-C14:1), no gene assigned.
- H2O + Phosphatidylglycerophosphate (ditetradec-7-enoyl, n-C14:1) => Phosphatidylglycerol (ditetradec-7-enoyl, n-C14:1) + Phosphate in the cytosol. Phosphatidylglycerol phosphate phosphatase (n-C14:1), no gene assigned.
- CDP-1,2-ditetradec-7-enoylglycerol + L-Serine => CMP + H+ + Phosphatidylserine (ditetradec-7-enoyl, n-C14:1) in the cytosol. Phosphatidylserine syntase (n-C14:1), no gene assigned.
- H+ + Phosphatidylserine (ditetradec-7-enoyl, n-C14:1) => CO2 + Phosphatidylethanolamine (ditetradec-7-enoyl, n-C14:1) in the cytosol. Phosphatidylserine decarboxylase (n-C14:1), encoded by WP_093113537.1.
- Glycerol 3-phosphate + Palmitoyl-ACP (n-C16:0ACP) => 1-hexadecanoyl-sn-glycerol 3-phosphate + Acyl carrier protein in the cytosol. Glycerol-3-phosphate acyltransferase (C16:0) (EC 2.3.1.15), no gene assigned.
- 1-hexadecanoyl-sn-glycerol 3-phosphate + Palmitoyl-ACP (n-C16:0ACP) => Acyl carrier protein + 1,2-dihexadecanoyl-sn-glycerol 3-phosphate in the cytosol. 1-hexadecanoyl-sn-glycerol 3-phosphate O-acyltransferase (n-C16:0) (EC 2.3.1.51), encoded by WP_093111183.1 or WP_093112243.1.
- CTP + H+ + 1,2-dihexadecanoyl-sn-glycerol 3-phosphate => CDP-1,2-dihexadecanoylglycerol + Diphosphate in the cytosol. CDP-diacylglycerol synthetase (n-C16:0) (EC 2.7.7.41), encoded by WP_093112990.1.
- CDP-1,2-dihexadecanoylglycerol + Glycerol 3-phosphate => CMP + H+ + Phosphatidylglycerophosphate (dihexadecanoyl, n-C16:0) in the cytosol. Phosphatidylglycerol synthase (n-C16:0) (EC 2.7.8.5), no gene assigned.
- H2O + Phosphatidylglycerophosphate (dihexadecanoyl, n-C16:0) => Phosphatidylglycerol (dihexadecanoyl, n-C16:0) + Phosphate in the cytosol. Phosphatidylglycerol phosphate phosphatase (n-C16:0) (EC 3.1.3.27), no gene assigned.
- CDP-1,2-dihexadecanoylglycerol + L-Serine => CMP + H+ + Phosphatidylserine (dihexadecanoyl, n-C16:0) in the cytosol. Phosphatidylserine syntase (n-C16:0) (EC 2.7.8.8), encoded by WP_093114514.1.
- H+ + Phosphatidylserine (dihexadecanoyl, n-C16:0) => CO2 + Phosphatidylethanolamine (dihexadecanoyl, n-C16:0) in the cytosol. Phosphatidylserine decarboxylase (n-C16:0) (EC 4.1.1.65), encoded by WP_093113537.1.
- Glycerol 3-phosphate + Cis-hexadec-9-enoyl-[acyl-carrier protein] (n-C16:1) => 1-hexadec-9-enoyl-sn-glycerol 3-phosphate + Acyl carrier protein in the cytosol. Glycerol-3-phosphate acyltransferase (C16:1) (EC 2.3.1.15), no gene assigned.
- 1-hexadec-9-enoyl-sn-glycerol 3-phosphate + Cis-hexadec-9-enoyl-[acyl-carrier protein] (n-C16:1) => Acyl carrier protein + 1,2-dihexadec-9-enoyl-sn-glycerol 3-phosphate in the cytosol. 1-hexadec-7-enoyl-sn-glycerol 3-phosphate O-acyltransferase (n-C16:1) (EC 2.3.1.51), encoded by WP_093111183.1 or WP_093112243.1.
- CTP + H+ + 1,2-dihexadec-9-enoyl-sn-glycerol 3-phosphate => CDP-1,2-dihexadec-9-enoylglycerol + Diphosphate in the cytosol. CDP-diacylglycerol synthetase (n-C16:1) (EC 2.7.7.41), encoded by WP_093112990.1.
- CDP-1,2-dihexadec-9-enoylglycerol + Glycerol 3-phosphate => CMP + H+ + Phosphatidylglycerophosphate (dihexadec-9-enoyl, n-C16:1) in the cytosol. Phosphatidylglycerol synthase (n-C16:1) (EC 2.7.8.5), no gene assigned.
- CDP-1,2-dihexadec-9-enoylglycerol + L-Serine => CMP + H+ + Phosphatidylserine (dihexadec-9-enoyl, n-C16:1) in the cytosol. Phosphatidylserine syntase (n-C16:1) (EC 2.7.8.8), encoded by WP_093114514.1.
- H+ + Phosphatidylserine (dihexadec-9-enoyl, n-C16:1) => CO2 + Phosphatidylethanolamine (dihexadec-9enoyl, n-C16:1) in the cytosol. Phosphatidylserine decarboxylase (n-C16:1) (EC 4.1.1.65), encoded by WP_093113537.1.
- Glycerol 3-phosphate + Octadecanoyl-ACP (n-C18:0ACP) => 1-octadecanoyl-sn-glycerol 3-phosphate + Acyl carrier protein in the cytosol. Glycerol-3-phosphate acyltransferase (C18:0) (EC 2.3.1.15), no gene assigned.
- 1-octadecanoyl-sn-glycerol 3-phosphate + Octadecanoyl-ACP (n-C18:0ACP) => Acyl carrier protein + 1,2-dioctadecanoyl-sn-glycerol 3-phosphate in the cytosol. 1-octadecanoyl-sn-glycerol 3-phosphate O-acyltransferase (n-C18:0) (EC 2.3.1.51), encoded by WP_093111183.1 or WP_093112243.1.
- CTP + H+ + 1,2-dioctadecanoyl-sn-glycerol 3-phosphate => CDP-1,2-dioctadecanoylglycerol + Diphosphate in the cytosol. CDP-diacylglycerol synthetase (n-C18:0) (EC 2.7.7.41), encoded by WP_093112990.1.
- CDP-1,2-dioctadecanoylglycerol + Glycerol 3-phosphate => CMP + H+ + Phosphatidylglycerophosphate (dioctadecanoyl, n-C18:0) in the cytosol. Phosphatidylglycerol synthase (n-C18:0) (EC 2.7.8.5), no gene assigned.
- H2O + Phosphatidylglycerophosphate (dioctadecanoyl, n-C18:0) => Phosphatidylglycerol (dioctadecanoyl, n-C18:0) + Phosphate in the cytosol. Phosphatidylglycerol phosphate phosphatase (n-C18:0) (EC 3.1.3.27), no gene assigned.
- CDP-1,2-dioctadecanoylglycerol + L-Serine => CMP + H+ + Phosphatidylserine (dioctadecanoyl, n-C18:0) in the cytosol. Phosphatidylserine syntase (n-C18:0) (EC 2.7.8.8), encoded by WP_093114514.1.
- H+ + Phosphatidylserine (dioctadecanoyl, n-C18:0) => CO2 + Phosphatidylethanolamine (dioctadecanoyl, n-C18:0) in the cytosol. Phosphatidylserine decarboxylase (n-C18:0) (EC 4.1.1.65), encoded by WP_093113537.1.
- Glycerol 3-phosphate + Cis-octadec-11-enoyl-[acyl-carrier protein] (n-C18:1) => 1-octadec-11-enoyl-sn-glycerol 3-phosphate + Acyl carrier protein in the cytosol. Glycerol-3-phosphate acyltransferase (C18:1) (EC 2.3.1.15), no gene assigned.
- 1-octadec-11-enoyl-sn-glycerol 3-phosphate + Cis-octadec-11-enoyl-[acyl-carrier protein] (n-C18:1) => Acyl carrier protein + 1,2-dioctadec-11-enoyl-sn-glycerol 3-phosphate in the cytosol. 1-octadec-7-enoyl-sn-glycerol 3-phosphate O-acyltransferase (n-C18:1) (EC 2.3.1.51), encoded by WP_093111183.1 or WP_093112243.1.
- CTP + H+ + 1,2-dioctadec-11-enoyl-sn-glycerol 3-phosphate => CDP-1,2-dioctadec-11-enoylglycerol + Diphosphate in the cytosol. CDP-diacylglycerol synthetase (n-C18:1) (EC 2.7.7.41), encoded by WP_093112990.1.
- CDP-1,2-dioctadec-11-enoylglycerol + Glycerol 3-phosphate => CMP + H+ + Phosphatidylglycerophosphate (dioctadec-11-enoyl, n-C18:1) in the cytosol. Phosphatidylglycerol synthase (n-C18:1) (EC 2.7.8.5), no gene assigned.
- H2O + Phosphatidylglycerophosphate (dioctadec-11-enoyl, n-C18:1) => Phosphatidylglycerol (dioctadec-11-enoyl, n-C18:1) + Phosphate in the cytosol. Phosphatidylglycerol phosphate phosphatase (n-C18:1) (EC 3.1.3.27), no gene assigned.
- CDP-1,2-dioctadec-11-enoylglycerol + L-Serine => CMP + H+ + Phosphatidylserine (dioctadec-11-enoyl, n-C18:1) in the cytosol. Phosphatidylserine syntase (n-C18:1) (EC 2.7.8.8), encoded by WP_093114514.1.
- H+ + Phosphatidylserine (dioctadec-11-enoyl, n-C18:1) => CO2 + Phosphatidylethanolamine (dioctadec-11-enoyl, n-C18:1) in the cytosol. Phosphatidylserine decarboxylase (n-C18:1) (EC 4.1.1.65), encoded by WP_093113537.1.
- Glycerol 3-phosphate + NAD+ <=> Dihydroxyacetone phosphate + H+ + NADH in the cytosol. Glycerol-3-phosphate dehydrogenase (NAD) (EC 1.1.1.94), encoded by WP_093111572.1.
- Glycerophosphoglycerol + H2O => Glycerol + Glycerol 3-phosphate + H+ in the cytosol. Glycerophosphodiester phosphodiesterase (Glycerophosphoglycerol) (EC 3.1.4.46), encoded by WP_093114084.1.
- H2O + Phosphatidylglycerophosphate (didodecanoyl, n-C12:0) => Phosphatidylglycerol (didodecanoyl, n-C12:0) + Phosphate in the periplasm. Phosphatidylglycerol phosphate phosphatase (periplasm, n-C14:0) (EC 3.1.3.27), no gene assigned.
- H2O + Phosphatidylglycerol (didodecanoyl, n-C12:0) => 1-Acyl-sn-glycero-3-phosphoglycerol (n-C12:0) + Dodecanoate (n-C12:0) + H+ in the periplasm. Phospholipase A2 (phosphatidylglycerol, n-C12:0) (periplasm), no gene assigned.
- 1-Acyl-sn-glycero-3-phosphoglycerol (n-C12:0) + H2O => Dodecanoate (n-C12:0) + Glycerophosphoglycerol + H+ in the periplasm. Lysophospholipase L1 (2-acylglycerophosphoglycerol, n-C12:0) (periplasm), encoded by WP_093113405.1.
- Glycerophosphoglycerol + H2O => Glycerol + Glycerol 3-phosphate + H+ in the periplasm. Glycerophosphodiester phosphodiesterase (Glycerophosphoglycerol) (EC 3.1.4.46), no gene assigned.
- H2O + Phosphatidylglycerophosphate (dihexadec-9-enoyl, n-C16:1) => Phosphatidylglycerol (dihexadec-9-enoyl, n-C16:1) + Phosphate in the periplasm. Phosphatidylglycerol phosphate phosphatase (periplasm, n-C16:1) (EC 3.1.3.27), no gene assigned.
- H2O + Phosphatidylglycerol (dihexadec-9-enoyl, n-C16:1) => 2-Acyl-sn-glycero-3-phosphoglycerol (n-C16:1) + H+ + Hexadecenoate (n-C16:1) in the periplasm. Phospholipase A1 (phosphatidylglycerol, n-C16:1) (periplasm), no gene assigned.
- H2O + Phosphatidylglycerol (dihexadec-9-enoyl, n-C16:1) => 1-Acyl-sn-glycero-3-phosphoglycerol (n-C16:1) + H+ + Hexadecenoate (n-C16:1) in the periplasm. Phospholipase A2 (phosphatidylglycerol, n-C16:1) (periplasm), no gene assigned.
- 1-Acyl-sn-glycero-3-phosphoglycerol (n-C16:1) + H2O => Glycerophosphoglycerol + H+ + Hexadecenoate (n-C16:1) in the periplasm. Lysophospholipase L1 (2-acylglycerophosphoglycerol, n-C16:1) (periplasm), encoded by WP_093113405.1.
- H2O + 1,2-didodecanoyl-sn-glycerol 3-phosphate => 1-dodecanoyl-sn-glycerol 3-phosphate + Dodecanoate (n-C12:0) + H+ in the periplasm. Phospholipase A2 (phosphatidate, n-C12:0) (periplasm) (EC 3.1.1.4), no gene assigned.
- 1-dodecanoyl-sn-glycerol 3-phosphate + H2O => Dodecanoate (n-C12:0) + Glycerol 3-phosphate + H+ in the periplasm. Lysophospholipase L1 (2-acylglycerophosphotidate, n-C12:0) (periplasm) (EC 3.1.1.5), encoded by WP_093113405.1.
- H2O + 1,2-ditetradecanoyl-sn-glycerol 3-phosphate => 1-tetradecanoyl-sn-glycerol 3-phosphate + H+ + Tetradecanoate (n-C14:0) in the periplasm. Phospholipase A2 (phosphatidate, n-C14:0) (periplasm) (EC 3.1.1.4), no gene assigned.
- 1-tetradecanoyl-sn-glycerol 3-phosphate + H2O => Glycerol 3-phosphate + H+ + Tetradecanoate (n-C14:0) in the periplasm. Lysophospholipase L1 (2-acylglycerophosphotidate, n-C14:0) (periplasm) (EC 3.1.1.5), encoded by WP_093113405.1.
- H2O + 1,2-ditetradec-7-enoyl-sn-glycerol 3-phosphate => 1-tetradec-7-enoyl-sn-glycerol 3-phosphate + H+ + Tetradecenoate (n-C14:1) in the periplasm. Phospholipase A2 (phosphatidate, n-C14:1) (periplasm) (EC 3.1.1.4), no gene assigned.
- 1-tetradec-7-enoyl-sn-glycerol 3-phosphate + H2O => Glycerol 3-phosphate + H+ + Tetradecenoate (n-C14:1) in the periplasm. Lysophospholipase L1 (2-acylglycerophosphotidate, n-C14:1) (periplasm) (EC 3.1.1.5), encoded by WP_093113405.1.
- H2O + 1,2-dihexadecanoyl-sn-glycerol 3-phosphate => 1-hexadecanoyl-sn-glycerol 3-phosphate + H+ + Hexadecanoate (n-C16:0) in the periplasm. Phospholipase A2 (phosphatidate, n-C16:0) (periplasm) (EC 3.1.1.4), no gene assigned.
- 1-hexadecanoyl-sn-glycerol 3-phosphate + H2O => Glycerol 3-phosphate + H+ + Hexadecanoate (n-C16:0) in the periplasm. Lysophospholipase L1 (2-acylglycerophosphotidate, n-C16:0) (periplasm) (EC 3.1.1.5), encoded by WP_093113405.1.
- H2O + 1,2-dihexadec-9-enoyl-sn-glycerol 3-phosphate => 1-hexadec-9-enoyl-sn-glycerol 3-phosphate + H+ + Hexadecenoate (n-C16:1) in the periplasm. Phospholipase A2 (phosphatidate, n-C16:1) (periplasm), no gene assigned.
- 1-hexadec-9-enoyl-sn-glycerol 3-phosphate + H2O => Glycerol 3-phosphate + H+ + Hexadecenoate (n-C16:1) in the periplasm. Lysophospholipase L1 (2-acylglycerophosphotidate, n-C16:1) (periplasm), encoded by WP_093113405.1.
- H2O + 1,2-dioctadecanoyl-sn-glycerol 3-phosphate => 1-octadecanoyl-sn-glycerol 3-phosphate + H+ + Octadecanoate (n-C18:0) in the periplasm. Phospholipase A2 (phosphatidate, n-C18:0) (periplasm) (EC 3.1.1.4), no gene assigned.
- 1-octadecanoyl-sn-glycerol 3-phosphate + H2O => Glycerol 3-phosphate + H+ + Octadecanoate (n-C18:0) in the periplasm. Lysophospholipase L1 (2-acylglycerophosphotidate, n-C18:0) (periplasm) (EC 3.1.1.5), encoded by WP_093113405.1.
- H2O + 1,2-dioctadec-11-enoyl-sn-glycerol 3-phosphate => 1-octadec-11-enoyl-sn-glycerol 3-phosphate + H+ + Octadecenoate (n-C18:1) in the periplasm. Phospholipase A2 (phosphatidate, n-C18:1) (periplasm), no gene assigned.
- 1-octadec-11-enoyl-sn-glycerol 3-phosphate + H2O => Glycerol 3-phosphate + H+ + Octadecenoate (n-C18:1) in the periplasm. Lysophospholipase L1 (2-acylglycerophosphotidate, n-C18:1) (periplasm), encoded by WP_093113405.1.
- H2O + Phosphatidylethanolamine (didodecanoyl, n-C12:0) => 1-Acyl-sn-glycero-3-phosphoethanolamine (n-C12:0) + Dodecanoate (n-C12:0) + H+ in the periplasm. Phospholipase A2 (phosphatidylethanolamine, n-C12:0) (periplasm), no gene assigned.
- 1-Acyl-sn-glycero-3-phosphoethanolamine (n-C12:0) + H2O => Dodecanoate (n-C12:0) + Sn-Glycero-3-phosphoethanolamine + H+ in the periplasm. Lysophospholipase L1 (2-acylglycerophosphoethanolamine, n-C12:0) (periplasm), encoded by WP_093113405.1.
- H2O + Phosphatidylethanolamine (ditetradecanoyl, n-C14:0) => 1-Acyl-sn-glycero-3-phosphoethanolamine (n-C14:0) + H+ + Tetradecanoate (n-C14:0) in the periplasm. Phospholipase A2 (phosphatidylethanolamine, n-C14:0) (periplasm), no gene assigned.
- 1-Acyl-sn-glycero-3-phosphoethanolamine (n-C14:0) + H2O => Sn-Glycero-3-phosphoethanolamine + H+ + Tetradecanoate (n-C14:0) in the periplasm. Lysophospholipase L1 (2-acylglycerophosphoethanolamine, n-C14:0) (periplasm), encoded by WP_093113405.1.
- H2O + Phosphatidylethanolamine (ditetradec-7-enoyl, n-C14:1) => 1-Acyl-sn-glycero-3-phosphoethanolamine (n-C14:1) + H+ + Tetradecenoate (n-C14:1) in the periplasm. Phospholipase A2 (phosphatidylethanolamine, n-C14:1) (periplasm), no gene assigned.
- 1-Acyl-sn-glycero-3-phosphoethanolamine (n-C14:1) + H2O => Sn-Glycero-3-phosphoethanolamine + H+ + Tetradecenoate (n-C14:1) in the periplasm. Lysophospholipase L1 (2-acylglycerophosphoethanolamine, n-C14:1) (periplasm), encoded by WP_093113405.1.
- H2O + Phosphatidylethanolamine (dihexadecanoyl, n-C16:0) => 1-Acyl-sn-glycero-3-phosphoethanolamine (n-C16:0) + H+ + Hexadecanoate (n-C16:0) in the periplasm. Phospholipase A2 (phosphatidylethanolamine, n-C16:0) (periplasm), no gene assigned.
- 1-Acyl-sn-glycero-3-phosphoethanolamine (n-C16:0) + H2O => Sn-Glycero-3-phosphoethanolamine + H+ + Hexadecanoate (n-C16:0) in the periplasm. Lysophospholipase L1 (2-acylglycerophosphoethanolamine, n-C16:0) (periplasm), encoded by WP_093113405.1.
- H2O + Phosphatidylethanolamine (dihexadec-9enoyl, n-C16:1) => 1-Acyl-sn-glycero-3-phosphoethanolamine (n-C16:1) + H+ + Hexadecenoate (n-C16:1) in the periplasm. Phospholipase A2 (phosphatidylethanolamine, n-C16:1) (periplasm), no gene assigned.
- 1-Acyl-sn-glycero-3-phosphoethanolamine (n-C16:1) + H2O => Sn-Glycero-3-phosphoethanolamine + H+ + Hexadecenoate (n-C16:1) in the periplasm. Lysophospholipase L1 (2-acylglycerophosphoethanolamine, n-C16:1) (periplasm), encoded by WP_093113405.1.
- H2O + Phosphatidylethanolamine (dioctadecanoyl, n-C18:0) => 1-Acyl-sn-glycero-3-phosphoethanolamine (n-C18:0) + H+ + Octadecanoate (n-C18:0) in the periplasm. Phospholipase A2 (phosphatidylethanolamine, n-C18:0) (periplasm), no gene assigned.
- 1-Acyl-sn-glycero-3-phosphoethanolamine (n-C18:0) + H2O => Sn-Glycero-3-phosphoethanolamine + H+ + Octadecanoate (n-C18:0) in the periplasm. Lysophospholipase L1 (2-acylglycerophosphoethanolamine, n-C18:0) (periplasm), encoded by WP_093113405.1.
- H2O + Phosphatidylethanolamine (dioctadec-11-enoyl, n-C18:1) => 1-Acyl-sn-glycero-3-phosphoethanolamine (n-C18:1) + H+ + Octadecenoate (n-C18:1) in the periplasm. Phospholipase A2 (phosphatidylethanolamine, n-C18:1) (periplasm), no gene assigned.
- 1-Acyl-sn-glycero-3-phosphoethanolamine (n-C18:1) + H2O => Sn-Glycero-3-phosphoethanolamine + H+ + Octadecenoate (n-C18:1) in the periplasm. Lysophospholipase L1 (2-acylglycerophosphoethanolamine, n-C18:1) (periplasm), encoded by WP_093113405.1.
- H2O + Phosphatidylglycerol (ditetradecanoyl, n-C14:0) => 1-Acyl-sn-glycero-3-phosphoglycerol (n-C14:0) + H+ + Tetradecanoate (n-C14:0) in the periplasm. Phospholipase A2 (phosphatidylglycerol, n-C14:0) (periplasm), no gene assigned.
- 1-Acyl-sn-glycero-3-phosphoglycerol (n-C14:0) + H2O => Glycerophosphoglycerol + H+ + Tetradecanoate (n-C14:0) in the periplasm. Lysophospholipase L1 (2-acylglycerophosphoglycerol, n-C14:0) (periplasm), encoded by WP_093113405.1.
- H2O + Phosphatidylglycerol (ditetradec-7-enoyl, n-C14:1) => 1-Acyl-sn-glycero-3-phosphoglycerol (n-C14:1) + H+ + Tetradecenoate (n-C14:1) in the periplasm. Phospholipase A2 (phosphatidylglycerol, n-C14:1) (periplasm), no gene assigned.
- 1-Acyl-sn-glycero-3-phosphoglycerol (n-C14:1) + H2O => Glycerophosphoglycerol + H+ + Tetradecenoate (n-C14:1) in the periplasm. Lysophospholipase L1 (2-acylglycerophosphoglycerol, n-C14:1) (periplasm), encoded by WP_093113405.1.
- H2O + Phosphatidylglycerol (dihexadecanoyl, n-C16:0) => 1-Acyl-sn-glycero-3-phosphoglycerol (n-C16:0) + H+ + Hexadecanoate (n-C16:0) in the periplasm. Phospholipase A2 (phosphatidylglycerol, n-C16:0) (periplasm), no gene assigned.
- 1-Acyl-sn-glycero-3-phosphoglycerol (n-C16:0) + H2O => Glycerophosphoglycerol + H+ + Hexadecanoate (n-C16:0) in the periplasm. Lysophospholipase L1 (2-acylglycerophosphoglycerol, n-C16:0) (periplasm), encoded by WP_093113405.1.
- H2O + Phosphatidylglycerol (dioctadecanoyl, n-C18:0) => 1-Acyl-sn-glycero-3-phosphoglycerol (n-C18:0) + H+ + Octadecanoate (n-C18:0) in the periplasm. Phospholipase A2 (phosphatidylglycerol, n-C18:0) (periplasm), no gene assigned.
- 1-Acyl-sn-glycero-3-phosphoglycerol (n-C18:0) + H2O => Glycerophosphoglycerol + H+ + Octadecanoate (n-C18:0) in the periplasm. Lysophospholipase L1 (2-acylglycerophosphoglycerol, n-C18:0) (periplasm), encoded by WP_093113405.1.
- H2O + Phosphatidylglycerol (dioctadec-11-enoyl, n-C18:1) => 1-Acyl-sn-glycero-3-phosphoglycerol (n-C18:1) + H+ + Octadecenoate (n-C18:1) in the periplasm. Phospholipase A2 (phosphatidylglycerol, n-C18:1) (periplasm), no gene assigned.
- 1-Acyl-sn-glycero-3-phosphoglycerol (n-C18:1) + H2O => Glycerophosphoglycerol + H+ + Octadecenoate (n-C18:1) in the periplasm. Lysophospholipase L1 (2-acylglycerophosphoglycerol, n-C18:1) (periplasm), encoded by WP_093113405.1.

Genes: WP_093111183.1, WP_093112243.1, WP_093112990.1, WP_093111572.1, WP_093114084.1, WP_093113405.1, WP_093113537.1, WP_093114514.1